Cell wall organisation > pectin > modification and degradation
Panicum hallii, MapMan bin assignment (PLAZA 5.0)

Identifier: 21.3.5
Parent bin: Cell wall organisation > pectin
Child terms with annotated genes: Cell wall organisation > pectin > modification and degradation > polygalacturonase activities (9); Cell wall organisation > pectin > modification and degradation > pectate lyase (7); Cell wall organisation > pectin > modification and degradation > pectin acetylesterase (13)

Cell wall organisation > pectin > modification and degradation > polygalacturonase activities (9):
Pahal.2G231200, Pahal.3G168700, Pahal.4G092800, Pahal.5G232100, Pahal.5G282600, Pahal.6G178400, Pahal.7G289100, Pahal.9G041300, Pahal.9G041500

Cell wall organisation > pectin > modification and degradation > pectate lyase (7):
- Pahal.1G086200
- Pahal.3G422800
- Pahal.4G100000
- Pahal.4G329100
- Pahal.6G115600
- Pahal.7G024000
- Pahal.9G230500

Cell wall organisation > pectin > modification and degradation > pectin acetylesterase (13):
Pahal.3G092300 Pahal.9G394100 Pahal.5G060700 Pahal.5G060500 Pahal.5G385300 Pahal.2G459900 Pahal.5G385400 Pahal.5G451900 Pahal.5G060300 Pahal.5G060600 Pahal.1G361900 Pahal.7G279400 Pahal.5G001400
